Organism: Motilimonas pumila. Proteins placed by automatic annotation (unreviewed entries).

Member: D-alanine--D-alanine ligase (EC 6.3.2.4). Genes: ddl (D1Z90_05665, A0A418YHD0)
  2 D-alanine + ATP = D-alanyl-D-alanine + ADP + phosphate + H(+) [RHEA:11224]
Member: UDP-N-acetylmuramate dehydrogenase (EC 1.3.1.98). Genes: murB (D1Z90_05340, A0A418YH22)
  UDP-N-acetyl-alpha-D-muramate + NADP(+) = UDP-N-acetyl-3-O-(1-carboxyvinyl)-alpha-D-glucosamine + NADPH + H(+) [RHEA:12248]
Member: glutamate racemase (EC 5.1.1.3). Genes: murI (D1Z90_19675, A0A418Y9I8)
  L-glutamate = D-glutamate [RHEA:12813]
Member: UDP-N-acetylmuramoyl-L-alanine--D-glutamate ligase (EC 6.3.2.9). Genes: murD (D1Z90_05165, A0A418YI76)
  UDP-N-acetyl-alpha-D-muramoyl-L-alanine + D-glutamate + ATP = UDP-N-acetyl-alpha-D-muramoyl-L-alanyl-D-glutamate + ADP + phosphate + H(+) [RHEA:16429]
Member: UDP-N-acetylglucosamine 1-carboxyvinyltransferase (EC 2.5.1.7). Genes: murA (D1Z90_05030, A0A418YIF6), murA (D1Z90_03810, A0A418YJ18)
  phosphoenolpyruvate + UDP-N-acetyl-alpha-D-glucosamine = UDP-N-acetyl-3-O-(1-carboxyvinyl)-alpha-D-glucosamine + phosphate [RHEA:18681]
Member: UDP-N-acetylmuramate--L-alanine ligase (EC 6.3.2.8). Genes: murC (D1Z90_05180, A0A418YI68)
  UDP-N-acetyl-alpha-D-muramate + L-alanine + ATP = UDP-N-acetyl-alpha-D-muramoyl-L-alanine + ADP + phosphate + H(+) [RHEA:23372]
Member: UDP-N-acetylmuramoyl-L-alanyl-D-glutamate--2,6-diaminopimelate ligase (EC 6.3.2.13). Genes: murE (D1Z90_05150, A0A418YII0)
  UDP-N-acetyl-alpha-D-muramoyl-L-alanyl-D-glutamate + meso-2,6-diaminopimelate + ATP = UDP-N-acetyl-alpha-D-muramoyl-L-alanyl-gamma-D-glutamyl-meso-2,6-diaminopimelate + ADP + phosphate + H(+) [RHEA:23676]
Member: peptidoglycan glycosyltransferase (EC 2.4.99.28). Genes: mrcB (D1Z90_14945, A0A418YC30), D1Z90_13845 (A0A418YCX2), ftsW (D1Z90_05170, A0A418YI55), rodA (D1Z90_00425, A0A418YJU2), mtgA (D1Z90_01765, A0A418YKH2)
  [GlcNAc-(1->4)-Mur2Ac(oyl-L-Ala-gamma-D-Glu-L-Lys-D-Ala-D-Ala)](n)-di-trans,octa-cis-undecaprenyl diphosphate + beta-D-GlcNAc-(1->4)-Mur2Ac(oyl-L-Ala-gamma-D-Glu-L-Lys-D-Ala-D-Ala)-di-trans,octa-cis-undecaprenyl diphosphate = [GlcNAc-(1->4)-Mur2Ac(oyl-L-Ala-gamma-D-Glu-L-Lys-D-Ala-D-Ala)](n+1)-di-trans,octa-cis-undecaprenyl diphosphate + di-trans,octa-cis-undecaprenyl diphosphate + H(+) [RHEA:23708]
Member: UDP-N-acetylmuramoyl-tripeptide--D-alanyl-D-alanine ligase (EC 6.3.2.10). Genes: murF (D1Z90_05155, A0A418YI42)
  D-alanyl-D-alanine + UDP-N-acetyl-alpha-D-muramoyl-L-alanyl-gamma-D-glutamyl-meso-2,6-diaminopimelate + ATP = UDP-N-acetyl-alpha-D-muramoyl-L-alanyl-gamma-D-glutamyl-meso-2,6-diaminopimeloyl-D-alanyl-D-alanine + ADP + phosphate + H(+) [RHEA:28374]
Member: phospho-N-acetylmuramoyl-pentapeptide-transferase (EC 2.7.8.13). Genes: mraY (D1Z90_05160, A0A418YI35)
  UDP-N-acetyl-alpha-D-muramoyl-L-alanyl-gamma-D-glutamyl-meso-2,6-diaminopimeloyl-D-alanyl-D-alanine + di-trans,octa-cis-undecaprenyl phosphate = di-trans,octa-cis-undecaprenyl diphospho-N-acetyl-alpha-D-muramoyl-L-alanyl-D-glutamyl-meso-2,6-diaminopimeloyl-D-alanyl-D-alanine + UMP [RHEA:28386]
Member: undecaprenyldiphospho-muramoylpentapeptide beta-N-acetylglucosaminyltransferase (EC 2.4.1.227). Genes: murG (D1Z90_05175, A0A418YI80)
  di-trans,octa-cis-undecaprenyl diphospho-N-acetyl-alpha-D-muramoyl-L-alanyl-D-glutamyl-meso-2,6-diaminopimeloyl-D-alanyl-D-alanine + UDP-N-acetyl-alpha-D-glucosamine = di-trans,octa-cis-undecaprenyl diphospho-[N-acetyl-alpha-D-glucosaminyl-(1->4)]-N-acetyl-alpha-D-muramoyl-L-alanyl-D-glutamyl-meso-2,6-diaminopimeloyl-D-alanyl-D-alanine + UDP + H(+) [RHEA:31227]
Other members. Genes: murJ (D1Z90_18155, A0A418YAC8), D1Z90_15845 (A0A418YBF7), D1Z90_13085 (A0A418YD11), D1Z90_04350 (A0A418YHN0), ftsI (D1Z90_05145, A0A418YI25), D1Z90_03025 (A0A418YIK0), D1Z90_03380 (A0A418YIR0), mrdA (D1Z90_00420, A0A418YJV4), D1Z90_00435 (A0A418YL00)

Pathway: peptidoglycan biosynthesis (cell wall biogenesis) in Motilimonas pumila.
